Dimethylallyl diphosphate biosynthesis in Natrarchaeobaculum sulfurireducens

Class: Isoprenoid biosynthesis. Proteins placed by automatic annotation (unreviewed entries).

Other members. Genes: AArcMg_0627 (A0A346PIC9)
